5-oxo-L-proline metabolism in Chordaria linearis
Subsystem of 16bestgem Chordaria linearis, a genome-scale metabolic model of Chordaria linearis. It holds 5 reactions and 11 genes.

reaction | equation | compartment | EC | gene rule | PMID
RXN-19022 | γ-L-glutamyl 5-phosphate => 5-oxo-L-proline + phosphate + H+ | cytosol | - | - | -
5-Oxoproline amidohydrolase (ATP-hydrolysing) | ATP + 5-oxo-L-proline + 2 H2O => H+ + L-glutamate + phosphate + ADP | cytosol | - | (C_linearis_contig132_2624_1) or (C_linearis_contig43_10602_1 and C_linearis_contig43_10606_1) or (C_linearis_contig121_2045_1) or (C_linearis_contig59_12941_1) or (C_linearis_contig43_10602_1) or (C_linearis_contig21_5343_1) | -
glutaminyl-peptide cyclotransferase | a [protein] with an N-terminal L-glutamine => a [protein] with an N-terminal 5-oxo-L-proline + ammonium | cytosol | - | (C_linearis_contig30_8201_1) or (C_linearis_contig5_11610_1) | -
5-oxoprolyl-peptidase | a [protein] with an N-terminal 5-oxo-L-proline + H2O => 5-oxo-L-proline + a peptide | cytosol | - | (C_linearis_contig5_11584_1) or (C_linearis_contig1_213_1) or (C_linearis_contig7_14428_1) or (C_linearis_contig5_11584_1 and C_linearis_contig7_14428_1) | -
RXN-19146 | a [protein] with an N-terminal L-glutamate => a [protein] with an N-terminal 5-oxo-L-proline + H2O | cytosol | - | - | -